Glycerolipid metabolism - Erythrobacter litoralis DSM 8509
KEGG pathway elq00561
Organism: Erythrobacter litoralis DSM 8509 (Prokaryotes > Bacteria > Alphaproteobacteria > Erythrobacter)
The steps and any description are KEGG's general ones. This genome's genes are matched to them by orthology.
Class: Metabolism > Lipid metabolism

## Reactions
- 1-Acyl-sn-glycerol 3-phosphate => Phosphatidate. Phosphatidate + CoA <=> 1-Acyl-sn-glycerol 3-phosphate + Acyl-CoA (R02241, EC 2.3.1.51). Catalysed by 1-acyl-sn-glycerol-3-phosphate acyltransferase: Ga0102493_11543.
- Glycerol => sn-Glycerol 3-phosphate. ATP + Glycerol <=> ADP + sn-Glycerol 3-phosphate (R00847, EC 2.7.1.30). Catalysed by glycerol kinase: Ga0102493_11391.
- Acyl phosphate + sn-Glycerol 3-phosphate => 1-Acyl-sn-glycerol 3-phosphate. Acyl phosphate + sn-Glycerol 3-phosphate <=> 1-Acyl-sn-glycerol 3-phosphate + Orthophosphate (R12241, EC 2.3.1.275). Catalysed by acyl phosphate:glycerol-3-phosphate acyltransferase: Ga0102493_112781.
- 1,2-Diacyl-sn-glycerol => 1,2-Diacyl-3-alpha-D-glucosyl-sn-glycerol. UDP-glucose + 1,2-Diacyl-sn-glycerol <=> UDP + 1,2-Diacyl-3-alpha-D-glucosyl-sn-glycerol (R10850, EC 2.4.1.337). Catalysed by 1,2-diacylglycerol 3-alpha-glucosyltransferase/glucuronosyltransferase: Ga0102493_11979.
- Glycerol <=> D-Glyceraldehyde. Glycerol + NADP+ <=> D-Glyceraldehyde + NADPH + H+ (R01041, EC 1.1.1.2). Catalysed by alcohol dehydrogenase (NADP+): Ga0102493_111650.
- Acyl-[acyl-carrier protein] => Acyl phosphate. Acyl-[acyl-carrier protein] + Orthophosphate <=> Acyl phosphate + Acyl-carrier protein (R12240, EC 2.3.1.274). Catalysed by phosphate acyltransferase: Ga0102493_112056.
